Peptidoglycan biosynthesis in Alcanivorax sediminis

Class: Cell wall biogenesis. Proteins placed by automatic annotation (unreviewed entries).

Member: D-alanine--D-alanine ligase (EC 6.3.2.4). Genes: ddl (GFN93_17155, A0A6N7M0K6)
  2 D-alanine + ATP = D-alanyl-D-alanine + ADP + phosphate + H(+) [RHEA:11224]
Member: UDP-N-acetylmuramate dehydrogenase (EC 1.3.1.98). Genes: murB (GFN93_13510, A0A6N7LUZ9)
  UDP-N-acetyl-alpha-D-muramate + NADP(+) = UDP-N-acetyl-3-O-(1-carboxyvinyl)-alpha-D-glucosamine + NADPH + H(+) [RHEA:12248]
Member: glutamate racemase (EC 5.1.1.3). Genes: murI (GFN93_07510, A0A6N7LV88)
  L-glutamate = D-glutamate [RHEA:12813]
Member: UDP-N-acetylmuramoyl-L-alanine--D-glutamate ligase (EC 6.3.2.9). Genes: murD (GFN93_17135, A0A6N7M464)
  UDP-N-acetyl-alpha-D-muramoyl-L-alanine + D-glutamate + ATP = UDP-N-acetyl-alpha-D-muramoyl-L-alanyl-D-glutamate + ADP + phosphate + H(+) [RHEA:16429]
Member: UDP-N-acetylglucosamine 1-carboxyvinyltransferase (EC 2.5.1.7). Genes: murA (GFN93_16940, A0A6N7LWY0)
  phosphoenolpyruvate + UDP-N-acetyl-alpha-D-glucosamine = UDP-N-acetyl-3-O-(1-carboxyvinyl)-alpha-D-glucosamine + phosphate [RHEA:18681]
Member: UDP-N-acetylmuramate--L-alanine ligase (EC 6.3.2.8). Genes: murC (GFN93_17150, A0A6N7LXG0)
  UDP-N-acetyl-alpha-D-muramate + L-alanine + ATP = UDP-N-acetyl-alpha-D-muramoyl-L-alanine + ADP + phosphate + H(+) [RHEA:23372]
Member: UDP-N-acetylmuramoyl-L-alanyl-D-glutamate--2,6-diaminopimelate ligase (EC 6.3.2.13). Genes: murE (GFN93_17120, A0A6N7LX00)
  UDP-N-acetyl-alpha-D-muramoyl-L-alanyl-D-glutamate + meso-2,6-diaminopimelate + ATP = UDP-N-acetyl-alpha-D-muramoyl-L-alanyl-gamma-D-glutamyl-meso-2,6-diaminopimelate + ADP + phosphate + H(+) [RHEA:23676]
Member: peptidoglycan glycosyltransferase (EC 2.4.99.28). Genes: mrcB (GFN93_00080, A0A6N7LRN4), rodA (GFN93_07680, A0A6N7LRT7), mtgA (GFN93_00475, A0A6N7LUD2), GFN93_05835 (A0A6N7LWZ9), pbpC (GFN93_14160, A0A6N7LYB0), ftsW (GFN93_17140, A0A6N7M3H6)
  [GlcNAc-(1->4)-Mur2Ac(oyl-L-Ala-gamma-D-Glu-L-Lys-D-Ala-D-Ala)](n)-di-trans,octa-cis-undecaprenyl diphosphate + beta-D-GlcNAc-(1->4)-Mur2Ac(oyl-L-Ala-gamma-D-Glu-L-Lys-D-Ala-D-Ala)-di-trans,octa-cis-undecaprenyl diphosphate = [GlcNAc-(1->4)-Mur2Ac(oyl-L-Ala-gamma-D-Glu-L-Lys-D-Ala-D-Ala)](n+1)-di-trans,octa-cis-undecaprenyl diphosphate + di-trans,octa-cis-undecaprenyl diphosphate + H(+) [RHEA:23708]
Member: UDP-N-acetylmuramoyl-tripeptide--D-alanyl-D-alanine ligase (EC 6.3.2.10). Genes: murF (GFN93_17125, A0A6N7LWV9)
  D-alanyl-D-alanine + UDP-N-acetyl-alpha-D-muramoyl-L-alanyl-gamma-D-glutamyl-meso-2,6-diaminopimelate + ATP = UDP-N-acetyl-alpha-D-muramoyl-L-alanyl-gamma-D-glutamyl-meso-2,6-diaminopimeloyl-D-alanyl-D-alanine + ADP + phosphate + H(+) [RHEA:28374]
Member: phospho-N-acetylmuramoyl-pentapeptide-transferase (EC 2.7.8.13). Genes: mraY (GFN93_17130, A0A6N7LWY5)
  UDP-N-acetyl-alpha-D-muramoyl-L-alanyl-gamma-D-glutamyl-meso-2,6-diaminopimeloyl-D-alanyl-D-alanine + di-trans,octa-cis-undecaprenyl phosphate = di-trans,octa-cis-undecaprenyl diphospho-N-acetyl-alpha-D-muramoyl-L-alanyl-D-glutamyl-meso-2,6-diaminopimeloyl-D-alanyl-D-alanine + UMP [RHEA:28386]
Member: undecaprenyldiphospho-muramoylpentapeptide beta-N-acetylglucosaminyltransferase (EC 2.4.1.227). Genes: murG (GFN93_17145, A0A6N7LX20)
  di-trans,octa-cis-undecaprenyl diphospho-N-acetyl-alpha-D-muramoyl-L-alanyl-D-glutamyl-meso-2,6-diaminopimeloyl-D-alanyl-D-alanine + UDP-N-acetyl-alpha-D-glucosamine = di-trans,octa-cis-undecaprenyl diphospho-[N-acetyl-alpha-D-glucosaminyl-(1->4)]-N-acetyl-alpha-D-muramoyl-L-alanyl-D-glutamyl-meso-2,6-diaminopimeloyl-D-alanyl-D-alanine + UDP + H(+) [RHEA:31227]
Other members. Genes: mrdA (GFN93_07685, A0A6N7LRS2), GFN93_10360 (A0A6N7LTI9), GFN93_07665 (A0A6N7LVL5), ftsI (GFN93_17115, A0A6N7LZY7), murJ (GFN93_16390, A0A6N7M0C4)
